biotin-carboxyl carrier protein assembly

Organism: Zea mays CML322
Source: MaizeGDB_E2P2_CML322 E2P2 pathway table (computationally predicted pathway/genome database)

Reaction steps:
1. a [biotin carboxyl-carrier protein]-L-lysine + biotin + ATP => diphosphate + AMP + a [biotin carboxyl-carrier protein]-N6-biotinyl-L-lysine + H+ (EC 6.3.4.15; BIOTINLIG-RXN)
   enzyme: biotin--[biotin carboxyl-carrier protein] ligase, encoded by Zm00025ab241700
2. 2 [biotin carboxyl-carrier protein]-N6-biotinyl-L-lysine => a [biotin carboxyl-carrier-protein dimer]-N6-biotinyl-L-lysine (RXN-7101; spontaneous)
3. a [biotin carboxyl-carrier-protein dimer]-N6-biotinyl-L-lysine + hydrogen carbonate + ATP => phosphate + a [carboxyl-carrier protein dimer]-N6-carboxybiotinyl-L-lysine + ADP + H+ (EC 6.3.4.14; BIOTIN-CARBOXYL-RXN)
   enzyme: biotin carboxylase, encoded by Zm00025ab066440, Zm00025ab089000, Zm00025ab096100, Zm00025ab232570, Zm00025ab284690, Zm00025ab436300
   follows step 4
4. acetyl-CoA + a [carboxyl-carrier protein dimer]-N6-carboxybiotinyl-L-lysine => malonyl-CoA + a [biotin carboxyl-carrier-protein dimer]-N6-biotinyl-L-lysine (EC 2.1.3.15; RXN0-5055)
   no enzyme is linked to this step in the database

Genes (7): Zm00025ab241700, Zm00025ab066440, Zm00025ab089000, Zm00025ab096100, Zm00025ab232570, Zm00025ab284690, Zm00025ab436300

Identifier: PWY0-1264
Synonyms: BCCP assembly; [biotin-carboxyl carrier protein]
Pathway class: Generation of Precursor Metabolites and Energy
Linked pathways: acetyl-CoA -> pyruvate decarboxylation to acetyl CoA; malonyl-CoA -> fatty acid biosynthesis initiation I
Evidence in the reference record: experimental

Summary (from the reference record of this pathway):
General Background Biotin-dependent carboxylases constitute a group of enzymes with many common features in structure and mechanism. These enzymes have been identified in prokaryotic and eukaryotic organisms. Some members of this family include acetyl-CoA carboxylase, propionyl-CoA carboxylase, pyruvate decarboxylase and the Propionibacterium freudenreichii transcarboxylase [PMID 8366018]. These enzymes are involved in various metabolic reactions such as lipogenesis, gluconeogenesis, and amino acid metabolism. Another group of bioin-dependent enzymes are the decarboxylases mediating sodium transport [PMID 2896195] (for an example, see biotin-dependent malonate decarboxylase from Malonomonas rubra). The different biotin-dependent enzymes have different architectures in different organisms. For example, eukaryotic acetyl-CoA carboxylases contain three functional modules in one large polypeptide (biotin carboxylase/biotin-carboxyl-carrier protein/carboxyltransferase), eukaryotic propionyl-CoA-carboxylases and bifunctional acetyl/propionyl-CoA carboxylases of Mycobacteria are composed of a coupled biotin carboxylase/biotin-carboxyl-carrier protein polypeptide and separate carboxyltransferase proteins, while all the subunits of Escherichia coli acetyl-CoA carboxylase exist as single proteins [PMID 8102604, 7909542, 8772169]. About This Pathway The enzyme acetyl-CoA carboxylase is one of the key enzymes in the biosynthesis of fatty acids (see superpathway of fatty acid biosynthesis initiation (E. coli)). The Escherichia coli K-12 enzyme complex is composed of two catalytic units and one carrier protein, encoded by four different genes. The catalytic units are biotin carboxylase (BC), a homodimer encoded by the accC gene, and acetyl-CoA carboxylase (ACCT), an α2β2 tetramer, encoded by the accA and accD genes. The carrier protein is the biotin carboxyl carrier protein (BCCP), a homodimer encoded by the accB gene. The BCCP monomer is biotinylated by the enzyme biotin-[acetyl-CoA-carboxylase] ligase. Following dimerization of the biotinylated monomers, biotin carboxylase (BC) catalyzes the addition of CO2 to the carrier protein dimer, forming a carboxylated-biotinylated [BCCP dimer] (carboxy-BCCP). a carboxylated-biotinylated [BCCP dimer] in turn is the substrate for ACCT, which transfers the carboxy group to acetyl-CoA, resulting in the formation of malonyl-CoA and the regeneration of biotin carboxyl carrier protein (dimer). Both biotinylation and carboxylation of the carrier protein require ATP, while the last step, transfer of the carboxy group to acetyl-CoA, does not [PMID 15749055]. The pathway has been summarized by the EC reaction 6.4.1.2, as follows: ATP + acetyl-CoA + hydrogencarbonate → malonyl-CoA + ADP + phosphate + H+
